A KEGG organism pathway
Organism: Companilactobacillus crustorum (Prokaryotes > Bacteria > Bacilli > Companilactobacillus)
Projected from a reference pathway through KEGG orthologs, so not all of it need apply to this organism.

[Genes]
  BI355_0627: hypothetical protein [K02342; EC 2.7.7.7]
  BI355_1157: hypothetical protein [K02337; EC 2.7.7.7]
  BI355_0898: DNA polymerase III PolC-type [K03763; EC 2.7.7.7]
  BI355_0517: DNA polymerase III subunit gamma/tau [K02343; EC 2.7.7.7]
  BI355_0523: hypothetical protein [K02341; EC 2.7.7.7]
  BI355_1251: hypothetical protein [K02340; EC 2.7.7.7]
  BI355_2220: DNA polymerase III subunit beta [K02338; EC 2.7.7.7]
  BI355_2208: Replicative DNA helicase [K02314; EC 5.6.2.3]
  BI355_1030: hypothetical protein [K02316; EC 2.7.7.101]
  BI355_2214: Single-stranded DNA-binding protein [K03111]
  BI355_0220: Ribonuclease H [K03469; EC 3.1.26.4]
  BI355_1066: hypothetical protein [K03469; EC 3.1.26.4]
  BI355_1114: Ribonuclease HII [K03470; EC 3.1.26.4]
  BI355_0770: DNA polymerase I [K02335; EC 2.7.7.7]
  BI355_1720: DNA ligase [K01972; EC 6.5.1.2]

This pathway is DNA replication - Companilactobacillus crustorum.
KEGG pathway lct03030
Class: Genetic Information Processing > Replication and repair
